AGORA2 Ralstonia sp 5 2 56FAA: Sulfur metabolism
Organism: Ralstonia sp 5 2 56FAA
7 reactions and 12 genes.

1. Sulfate adenyltransferase, EC 2.7.7.4
   ATP + GTP + H2O + sulfate → 5-adenylyl sulfate(2-) + GDP + phosphate + Diphosphate  (cytosol)
   Genes: HMPREF0989_RS19000 and HMPREF0989_RS19005

2. AMP,sulfite:(FAD) oxidoreductase, EC 1.8.99.2
   AMP + FAD + 2 H+ + Sulfite ⇌ 5-adenylyl sulfate(2-) + FADH2  (cytosol)
   Genes: HMPREF0989_RS14270 and HMPREF0989_RS14275

3. sulfite reductase (NADPH2), EC 1.8.2.2
   3 H2O + Hydrogen sulfide + 3 NADP+ ⇌ 5 H+ + 3 NADPH + Sulfite  (cytosol)
   Genes: HMPREF0989_RS19020 and unknown gene

4. Taurine dioxygenase, EC 1.14.11.17
   2-Oxoglutarate + O2 + Taurine → Aminoacetaldehyde + CO2 + H+ + Sulfite + Succinate  (cytosol)
   Genes: HMPREF0989_RS11305 or HMPREF0989_RS04340

5. FMN-dependent monooxygenase taurine
   Reduced FMN + O2 + Taurine → Aminoacetaldehyde + FMN + H2O + H+ + Sulfite  (cytosol)
   Genes: HMPREF0989_RS22305 or HMPREF0989_RS01530

6. AMP,sulfite:thioredoxin-disulfide oxidoreductase(adenosine-5-phosphosulfate-forming), EC 1.8.4.10
   H2O + Phosphoadenosine phosphosulfate + Reduced thioredoxin → AMP + 2 H+ + phosphate + Sulfite + Oxidized thioredoxin  (cytosol)
   Genes: HMPREF0989_RS19010 and HMPREF0989_RS19010

7. Thioredoxin reductase (EC 1.8.1.9)
   H+ + NADPH + Oxidized thioredoxin ⇌ NADP+ + Reduced thioredoxin  (cytosol)
   Genes: HMPREF0989_RS18630 or HMPREF0989_RS02540